(R)-pantothenate biosynthesis in Desulfopila aestuarii DSM 18488

Class: Cofactor biosynthesis. Proteins placed by automatic annotation (unreviewed entries).

Sub-pathway: (R)-pantoate from 3-methyl-2-oxobutanoate
Step 1 of 2: 3-methyl-2-oxobutanoate hydroxymethyltransferase (EC 2.1.2.11). Genes: panB (SAMN02745220_00751, A0A1M7XZ66), panB (SAMN02745220_03684, A0A1M7YE73)
  (6R)-5,10-methylene-5,6,7,8-tetrahydrofolate + 3-methyl-2-oxobutanoate + H2O = 2-dehydropantoate + (6S)-5,6,7,8-tetrahydrofolate [RHEA:11824]
Step 2 of 2: 2-dehydropantoate 2-reductase (EC 1.1.1.169). Genes: SAMN02745220_02290 (A0A1M7Y708), SAMN02745220_02395 (A0A1M7Y7J8)
  (R)-pantoate + NADP(+) = 2-dehydropantoate + NADPH + H(+) [RHEA:16233]

Sub-pathway: (R)-pantothenate from (R)-pantoate and beta-alanine
Step 1 of 1: pantoate--beta-alanine ligase (AMP-forming) (EC 6.3.2.1). Genes: panC (SAMN02745220_03258, A0A1M7YBY9)
  (R)-pantoate + beta-alanine + ATP = (R)-pantothenate + AMP + diphosphate + H(+) [RHEA:10912]
